5-methoxycarbonylmethyl-2-thiouridine-tRNA biosynthesis in Phanerochaete carnosa HHB-10118-sp

Class: tRNA modification. Proteins placed by automatic annotation (unreviewed entries).

Member: tRNA carboxymethyluridine synthase (EC 2.3.1.311). Genes: PHACADRAFT_255753 (K5WXP4)
  uridine(34) in tRNA + acetyl-CoA + S-adenosyl-L-methionine + H2O = 5-(carboxymethyl)uridine(34) in tRNA + 5'-deoxyadenosine + L-methionine + CoA + 2 H(+) [RHEA:61020]
Other members. Genes: URM1 (PHACADRAFT_194660, K5V3E0), PHACADRAFT_247640 (K5VDW8), NCS2 (PHACADRAFT_193412, K5W358), PHACADRAFT_260172 (K5W418), PHACADRAFT_197183 (K5W6H8), NCS6 (PHACADRAFT_137567, K5WJK4), UBA4 (PHACADRAFT_251828, K5X4Z4), PHACADRAFT_250397 (K5X9X9)
